One subsystem of EMBL GEMs Chlorobium limicola DSM 245, a genome-scale metabolic model of Chlorobium limicola DSM 245: 14 reactions and 10 genes.
The model file names no subsystems; reactions are grouped by the subsystem or pathway that their identifiers have in BiGG, VMH, KEGG or MetaCyc, so a group may be only a fragment of its pathway.

- 2-Oxobutanoate + H+ + Pyruvate => (S)-2-Aceto-2-hydroxybutanoate + CO2 in the cytosol. 2-aceto-2-hydroxybutanoate synthase (EC 2.2.1.6), encoded by (WP_012465061.1 and WP_012465702.1) or (WP_012465701.1 and WP_012465702.1).
- (S)-2-Aceto-2-hydroxybutanoate + H+ + Nicotinamide adenine dinucleotide phosphate - reduced <=> (R)-2,3-Dihydroxy-3-methylpentanoate + Nicotinamide adenine dinucleotide phosphate in the cytosol. Ketol-acid reductoisomerase (2-Acetolactate) (EC 1.1.1.86), encoded by WP_012465700.1.
- (R)-2,3-Dihydroxy-3-methylpentanoate => (S)-3-Methyl-2-oxopentanoate + H2O in the cytosol. Dihydroxy-acid dehydratase (2,3-dihydroxy-3-methylpentanoate) (EC 4.2.1.9), encoded by WP_012465703.1 or WP_012466071.1.
- 2-Oxoglutarate + L-Isoleucine <=> (S)-3-Methyl-2-oxopentanoate + L-Glutamate in the cytosol. Isoleucine transaminase (EC 2.6.1.42), encoded by WP_012466778.1.
- 4-Methyl-2-oxopentanoate + L-Glutamate => 2-Oxoglutarate + L-Leucine in the cytosol. Leucine transaminase (irreversible) (EC 2.6.1.67), encoded by WP_012466778.1.
- 2-Oxoglutarate + L-Valine <=> 3-Methyl-2-oxobutanoate + L-Glutamate in the cytosol. Valine transaminase (EC 2.6.1.6), encoded by WP_012466778.1.
- 3-Methyl-2-oxobutanoate + Acetyl-CoA + H2O => 3-Carboxy-3-hydroxy-4-methylpentanoate + Coenzyme A + H+ in the cytosol. 2-isopropylmalate synthase (EC 2.3.3.13), encoded by WP_012465696.1 or WP_012467207.1.
- 2-Isopropylmaleate + H2O <=> 3-Carboxy-3-hydroxy-4-methylpentanoate in the cytosol. 2-isopropylmalate hydratase (EC 4.2.1.33), no gene assigned.
- H+ + 2 Pyruvate => (S)-2-Acetolactate + CO2 in the cytosol. Acetolactate synthase (EC 2.2.1.6), encoded by (WP_012465061.1 and WP_012465702.1) or (WP_012465701.1 and WP_012465702.1).
- (R)-2,3-Dihydroxy-3-methylbutanoate + Nicotinamide adenine dinucleotide phosphate <=> (S)-2-Acetolactate + H+ + Nicotinamide adenine dinucleotide phosphate - reduced in the cytosol. Ketol-acid reductoisomerase (2,3-dihydroxy-3-methylbutanoate) (EC 1.1.1.86), encoded by WP_012465700.1.
- (R)-2,3-Dihydroxy-3-methylbutanoate => 3-Methyl-2-oxobutanoate + H2O in the cytosol. Dihydroxy-acid dehydratase (2,3-dihydroxy-3-methylbutanoate) (EC 4.2.1.9), encoded by WP_012465703.1 or WP_012466071.1.
- 3-Carboxy-2-hydroxy-4-methylpentanoate + Nicotinamide adenine dinucleotide => 3-Carboxy-4-methyl-2-oxopentanoate + H+ + Nicotinamide adenine dinucleotide - reduced in the cytosol. 3-isopropylmalate dehydrogenase (EC 1.1.1.85), encoded by WP_041465866.1.
- 3-Carboxy-4-methyl-2-oxopentanoate + H+ => 4-Methyl-2-oxopentanoate + CO2 in the cytosol. 2-Oxo-4-methyl-3-carboxypentanoate decarboxylation (EC 1.1.1.85), encoded by WP_041465866.1 (can also be spontaneous).
- 3-Carboxy-2-hydroxy-4-methylpentanoate <=> 2-Isopropylmaleate + H2O in the cytosol. 3-isopropylmalate dehydratase (EC 4.2.1.33), no gene assigned.

Subsystem: Valine, leucine, and isoleucine metabolism